Target: Tpm3
Organism: Rattus norvegicus (translated from human by orthology)
Identifier: A0A140TAF0

Regulation collected from pathway and interaction resources:
- A6IC17 acts on Tpm3 [HINT, PhosphoPoint, SPIKE; PMID 14743216, 17353931, 17145710]
- Chuk acts on Tpm3 [PhosphoPoint, SPIKE; PMID 14743216, 17145710]
- Ripk3 acts on Tpm3 [PhosphoPoint, SPIKE; PMID 14743216, 17145710]
- Tmod1 inhibits Tpm3 [HPRD, SIGNOR; PMID 10871039, 8002995]
- A0A0G2JSI8 regulates transcription of Tpm3 [HTRIdb; PMID 20610535]
- Foxp3 regulates transcription of Tpm3 [HTRIdb; PMID 20554955]
- Binding partners, no direction known: A0A0G2K6P2 [HINT, HuRI, IntAct; PMID 25910212, 25416956, 32296183]; A6ISB1 [HuRI, IntAct; PMID 21516116, 32296183]; Actb [HPRD, SPIKE; PMID 9108196, 16189514]; Cftr [HINT, SPIKE; PMID 17110338, 29924966, 17145710]; Cnn1 [HPRD, SPIKE; PMID 2161834, 2455687, 16189514]; Hsf2 [HINT, HuRI, IntAct; PMID 25910212, 25416956, 31515488, 32296183]; Ifit3 [HINT, IntAct; PMID 25910212, 21516116]; Mad1l1 [HINT, HuRI, IntAct; PMID 25910212, 21516116, 25416956, 32296183]; Oip5 [HINT, HuRI, IntAct; PMID 25910212, 25416956, 31515488, 32296183]; Smad3 [HPRD, SPIKE; PMID 15527767]; Syce1 [HINT, IntAct; PMID 25910212, 25416956]; Tfpt [HINT, HPRD, HuRI, IntAct, SPIKE; PMID 25910212, 33961781, 16189514, 27107012, 32296183]; Tpm3 [HINT, HPRD; PMID 31375704, 2161834, 2455687]; Tpm4 [HINT, HuRI, IntAct; PMID 33961781, 32296183]